Organism: Secale cereale
Source: MapMan bin assignment (PLAZA 5.0)

Genes assigned to this bin (1):
- GWHGASIY002462

MapMan bin: RNA biosynthesis > RNA polymerase II-dependent transcription > transcription co-activation > MEDIATOR complex > regulatory kinase module > component CDK8
Identifier: 15.3.4.4.4.3
Parent bin: RNA biosynthesis > RNA polymerase II-dependent transcription > transcription co-activation > MEDIATOR complex > regulatory kinase module
